A KEGG organism pathway
Organism: Micromonospora craniellae (Prokaryotes > Bacteria > Actinomycetota > Micromonospora)
Derived from the reference map by orthology, which does not show that the pathway is active here.

Interactions and regulation (reference wiring, genes placed by orthology):
Sulfate/Thiosulfate is linked to the complex of ID554_29655 [cysA] + ID554_29660 [cysW] + cysT (relation type not given).
Orthophosphate is linked to the complex of pstB + pstA + pstC + pstS (relation type not given).
Teichoic acid is linked to the complex of ID554_03245 [tagH] + ID554_03240 [tagG] (relation type not given).
Spermidine/Putrescine is linked to the complex of ID554_04495 [potA]/ID554_08005 [potA] + ID554_08000 [potB] + ID554_07995 [potC] + ID554_08010 [potD] (relation type not given).
Fe3+ is linked to the complex of ID554_29765 [afuC] + ID554_29770 [afuB] + ID554_29760 [afuA] (relation type not given).
Molybdate is linked to the complex of ID554_10210 [modC] + modB + modA (relation type not given).
L-Glutamate is linked to the complex of ID554_04355 [gluA] + ID554_04370 [gluD] + ID554_04365 [gluC] + ID554_04360 [gluB]/ID554_17095 [gluB] (relation type not given).
Lipoprotein is linked to ID554_10730 [lolD] (relation type not given).
Maltose/Maltodextrin is linked to ugpC/ID554_10480 [msmX] (relation type not given).
Betaine/Choline/L-Proline is linked to the complex of ID554_23755 [proV] + ID554_23750 [proW] + ID554_23745 [proX]/ID554_26480 [proX] (relation type not given).
Betaine/Choline/L-Proline is linked to the complex of ID554_17325 [opuA] + ID554_17330 [opuBD]/ID554_17335 [opuBD] + ID554_17340 [opuC] (relation type not given).
Galactose oligosaccharide/Cyclomaltodextrin/Maltodextrin is linked to the complex of ugpC/ID554_10480 [msmX] + ID554_08900 [ganQ] + ID554_08905 [ganP] + ID554_08910 [cycB] (relation type not given).
L-Valine/L-Leucine/L-Isoleucine is linked to the complex of ID554_15270 [livF]/ID554_24430 [livF] + ID554_09935 [livG] group (ID554_09935 [livG], ID554_12360 [livG], ID554_12935 [livG], ID554_24425 [livG]) + ID554_09940 [livM] group (ID554_09940 [livM], ID554_12365 [livM], ID554_12940 [livM], ID554_24420 [livM]) + ID554_09945 [livH] group (ID554_09945 [livH], ID554_12370 [livH], ID554_12945 [livH], ID554_24415 [livH]) + ID554_14815 [livK] group (ID554_14815 [livK], ID554_09955 [livK], ID554_12375 [livK], ID554_12955 [livK], ID554_13445 [livK], ID554_19335 [livK], ID554_24410 [livK]) (relation type not given).
Melibiose/Raffinose/Isomaltotriose is linked to the complex of ugpC/ID554_10480 [msmX] + ID554_25320 [msmG]/ID554_26255 [msmG] + ID554_25325 [msmF]/ID554_26250 [msmF]/ID554_30300 [msmF] + ID554_03760 [msmE]/ID554_25330 [msmE]/ID554_26245 [msmE] (relation type not given).
Mannitol/D-Sorbitol is linked to ugpC/ID554_10480 [msmX] (relation type not given).
Sucrose/Maltose/alpha,alpha-Trehalose is linked to the complex of ID554_21050 [aglE] + ugpC/ID554_10480 [msmX] + ID554_21040 [aglG] + ID554_21045 [aglF] (relation type not given).
Aldotetraouronic acid is linked to the complex of ID554_26635 [lplC]/ID554_28980 [lplC] + ID554_26640 [lplB]/ID554_28985 [lplB] + ID554_26630 [lplA]/ID554_28990 [lplA] (relation type not given).
Oligopeptide is linked to the complex of ID554_19665 [oppF] + ID554_19660 [oppD] + ID554_19655 [oppC] + ID554_19650 [oppB] + ID554_19645 [oppA] (relation type not given).
N-Acetyl-D-glucosamine is linked to the complex of ID554_25270 [ngcG] + ID554_25265 [ngcF] + ngcE (relation type not given).
Cellobiose is linked to the complex of ugpC/ID554_10480 [msmX] + ID554_03885 [cebG]/ID554_05495 [cebG]/ID554_18305 [cebG] + ID554_03890 [cebF]/ID554_05500 [cebF]/ID554_18310 [cebF] + ID554_03895 [cebE]/ID554_05505 [cebE]/ID554_18315 [cebE] (relation type not given).
alpha-1,5-L-Arabinobiose/alpha-1,5-L-Arabinotriose/alpha-1,5-L-Arabinotetraose is linked to ugpC/ID554_10480 [msmX] (relation type not given).
Chitobiose is linked to ugpC/ID554_10480 [msmX] (relation type not given).
Coelichelin/Fe-enterobactin is linked to the complex of ID554_18165 [fagD] + ID554_07210 [fepD] group (ID554_07210 [fepD], ID554_15140 [fepD], ID554_18175 [fepD], ID554_21280 [fepD]) + ID554_15130 [fepC]/ID554_18145 [fepC]/ID554_21290 [fepC] + ID554_07205 [fepG] group (ID554_07205 [fepG], ID554_15135 [fepG], ID554_18180 [fepG], ID554_21285 [fepG]) (relation type not given).
Fe(III)hydroxamate is linked to the complex of ID554_03360 [fhuD] + ID554_03355 [fhuB] + ID554_03365 [fhuC] (relation type not given).
D-Glucose/D-Mannose is linked to ugpC/ID554_10480 [msmX] (relation type not given).
Adenosine/Inosine/Uridine is linked to the complex of ID554_08890 [bmpA] + ID554_08875 [nupC] + ID554_08885 [nupA] + ID554_08880 [nupB] (relation type not given).
D-Xylose is linked to the complex of ID554_19510 [xylG] + ID554_19505 [xylH] + ID554_19515 [xylF] (relation type not given).
AI-2/D-Ribose/D-Xylose is linked to the complex of ID554_24770 [rbsC]/ID554_30665 [rbsC] + ID554_24775 [rbsB]/ID554_30680 [rbsB] (relation type not given).
D-Galactofuranose is linked to the complex of ID554_29600 [ytfQ] + ID554_29595 [ytfR] + yjfF/ID554_29590 [ytfT] (relation type not given).
Biotin is linked to ID554_22140 [ecfT] (relation type not given).

Genes:
ID554_29670: sulfate ABC transporter substrate-binding protein [K23163]
cysT (ID554_29665): sulfate ABC transporter permease subunit CysT [K02046]
ID554_29660: sulfate ABC transporter permease [K02047]
ID554_29655: TOBE-like domain-containing protein [K02045; EC 7.3.2.3]
modA (ID554_10220): molybdate ABC transporter substrate-binding protein [K02020]
modB (ID554_10215): molybdate ABC transporter permease subunit [K02018]
ID554_10210: ABC transporter ATP-binding protein [K02017; EC 7.3.2.5]
ID554_29760: extracellular solute-binding protein [K02012]
ID554_29770: iron ABC transporter permease [K02011]
ID554_29765: ABC transporter ATP-binding protein [K02010; EC 7.2.2.7]
ID554_08010: spermidine/putrescine ABC transporter substrate-binding protein [K11069]
ID554_07995: ABC transporter permease [K11070]
ID554_08000: ABC transporter permease [K11071]
ID554_04495: ABC transporter ATP-binding protein [K11072; EC 7.6.2.11]
ID554_08005: ABC transporter ATP-binding protein [K11072; EC 7.6.2.11]
ID554_23745: glycine betaine ABC transporter substrate-binding protein [K02002]
ID554_26480: glycine/betaine ABC transporter substrate-binding protein [K02002]
ID554_23750: proline/glycine betaine ABC transporter permease [K02001]
ID554_23755: glycine betaine/L-proline ABC transporter ATP-binding protein [K02000; EC 7.6.2.9]
ID554_17340: glycine/betaine ABC transporter substrate-binding protein [K05845]
ID554_17330: ABC transporter permease [K05846]
ID554_17335: ABC transporter permease [K05846]
ID554_17325: ATP-binding cassette domain-containing protein [K05847; EC 7.6.2.9]
ID554_10480: ABC transporter ATP-binding protein [K10112; EC 7.5.2.-]
ugpC (ID554_17650): sn-glycerol-3-phosphate ABC transporter ATP-binding protein UgpC [K10112; EC 7.5.2.-]
ID554_08910: extracellular solute-binding protein [K15770]
ID554_08905: sugar ABC transporter permease [K15771]
ID554_08900: sugar ABC transporter permease [K15772]
ID554_03760: extracellular solute-binding protein [K10117]
ID554_25330: extracellular solute-binding protein [K10117]
ID554_26245: extracellular solute-binding protein [K10117]
ID554_25325: sugar ABC transporter permease [K10118]
ID554_26250: sugar ABC transporter permease [K10118]
ID554_30300: sugar ABC transporter permease [K10118]
ID554_25320: carbohydrate ABC transporter permease [K10119]
ID554_26255: carbohydrate ABC transporter permease [K10119]
ID554_21050: carbohydrate ABC transporter substrate-binding protein [K10232]
ID554_21045: sugar ABC transporter permease [K10233]
ID554_21040: carbohydrate ABC transporter permease [K10234]
ID554_26630: extracellular solute-binding protein [K17318]
ID554_28990: extracellular solute-binding protein [K17318]
ID554_26640: sugar ABC transporter permease [K17319]
ID554_28985: sugar ABC transporter permease [K17319]
ID554_26635: carbohydrate ABC transporter permease [K17320]
ID554_28980: carbohydrate ABC transporter permease [K17320]
ngcE (ID554_25260): carbohydrate ABC transporter, N-acetylglucosamine/diacetylchitobiose-binding protein [K10200]
ID554_25265: sugar ABC transporter permease [K10201]
ID554_25270: carbohydrate ABC transporter permease [K10202]
ID554_03895: extracellular solute-binding protein [K10240]
ID554_05505: carbohydrate ABC transporter substrate-binding protein [K10240]
ID554_18315: carbohydrate ABC transporter substrate-binding protein [K10240]
ID554_03890: sugar ABC transporter permease [K10241]
ID554_05500: sugar ABC transporter permease [K10241]
ID554_18310: sugar ABC transporter permease [K10241]
ID554_03885: carbohydrate ABC transporter permease [K10242]
ID554_05495: carbohydrate ABC transporter permease [K10242]
ID554_18305: carbohydrate ABC transporter permease [K10242]
ID554_29630: sugar-binding protein [K10546]
ID554_29620: sugar ABC transporter permease [K10547]
ID554_29625: sugar ABC transporter ATP-binding protein [K10548; EC 7.5.2.-]
ID554_08890: BMP family ABC transporter substrate-binding protein [K07335]
ID554_08880: ABC transporter permease [K23535]
ID554_08875: ABC transporter permease [K23536]
ID554_08885: ABC transporter ATP-binding protein [K23537]
ID554_24775: substrate-binding domain-containing protein [K10439]
ID554_30680: substrate-binding domain-containing protein [K10439]
ID554_24770: ABC transporter permease [K10440]
ID554_30665: ABC transporter permease [K10440]
ID554_29600: ABC transporter substrate-binding protein [K23508]
yjfF (ID554_29585): sugar ABC transporter permease YjfF [K23509]
ID554_29590: ABC transporter permease [K23509]
ID554_29595: sugar ABC transporter ATP-binding protein [K10820; EC 7.5.2.9]
ID554_19515: substrate-binding domain-containing protein [K10543]
ID554_19505: ABC transporter permease [K10544]
ID554_19510: sugar ABC transporter ATP-binding protein [K10545; EC 7.5.2.10]
pstS (ID554_29390): phosphate ABC transporter substrate-binding protein PstS [K02040]
pstC (ID554_29385): phosphate ABC transporter permease subunit PstC [K02037]
pstA (ID554_29380): phosphate ABC transporter permease PstA [K02038]
pstB (ID554_29375): phosphate ABC transporter ATP-binding protein [K02036; EC 7.3.2.1]
ID554_04360: glutamate ABC transporter substrate-binding protein [K10005]
ID554_17095: transporter substrate-binding domain-containing protein [K10005]
ID554_04365: amino acid ABC transporter permease [K10006]
ID554_04370: amino acid ABC transporter permease [K10007]
ID554_04355: amino acid ABC transporter ATP-binding protein [K10008; EC 7.4.2.1]
ID554_14815: ABC transporter substrate-binding protein [K01999]
ID554_09955: ABC transporter substrate-binding protein [K01999]
ID554_12375: ABC transporter substrate-binding protein [K01999]
ID554_12955: ABC transporter substrate-binding protein [K01999]
ID554_13445: ABC transporter substrate-binding protein [K01999]
ID554_19335: ABC transporter substrate-binding protein [K01999]
ID554_24410: branched-chain amino acid ABC transporter substrate-binding protein [K01999]
ID554_09945: branched-chain amino acid ABC transporter permease [K01997]
ID554_12370: branched-chain amino acid ABC transporter permease [K01997]
ID554_12945: branched-chain amino acid ABC transporter permease [K01997]
ID554_24415: branched-chain amino acid ABC transporter permease [K01997]
ID554_09940: branched-chain amino acid ABC transporter permease [K01998]
ID554_12365: hypothetical protein [K01998]
ID554_12940: branched-chain amino acid ABC transporter permease [K01998]
ID554_24420: branched-chain amino acid ABC transporter permease [K01998]
ID554_09935: ATP-binding cassette domain-containing protein [K01995]
ID554_12360: ATP-binding cassette domain-containing protein [K01995]
ID554_12935: ATP-binding cassette domain-containing protein [K01995]
ID554_24425: ABC transporter ATP-binding protein [K01995]
ID554_15270: ATP-binding cassette domain-containing protein [K01996]
ID554_24430: ABC transporter ATP-binding protein [K01996]
ID554_19645: ABC transporter substrate-binding protein [K15580]
ID554_19650: ABC transporter permease [K15581]
ID554_19655: ABC transporter permease [K15582]
ID554_19660: ABC transporter ATP-binding protein [K15583]
ID554_19665: dipeptide ABC transporter ATP-binding protein [K10823]
ID554_18165: iron-siderophore ABC transporter substrate-binding protein [K25286]
ID554_07210: iron ABC transporter permease [K23186]
ID554_15140: iron chelate uptake ABC transporter family permease subunit [K23186]
ID554_18175: iron chelate uptake ABC transporter family permease subunit [K23186]
ID554_21280: iron ABC transporter permease [K23186]
ID554_07205: iron chelate uptake ABC transporter family permease subunit [K23187]
ID554_15135: iron chelate uptake ABC transporter family permease subunit [K23187]
ID554_18180: iron chelate uptake ABC transporter family permease subunit [K23187]
ID554_21285: iron chelate uptake ABC transporter family permease subunit [K23187]
ID554_15130: ABC transporter ATP-binding protein [K23188; EC 7.2.2.17, 7.2.2.-]
ID554_18145: ABC transporter ATP-binding protein [K23188; EC 7.2.2.17, 7.2.2.-]
ID554_21290: ABC transporter ATP-binding protein [K23188; EC 7.2.2.17, 7.2.2.-]
ID554_03360: iron-siderophore ABC transporter substrate-binding protein [K23227]
ID554_03355: iron ABC transporter permease [K23228]
ID554_03365: ABC transporter ATP-binding protein [K10829; EC 7.2.2.16]
ID554_22140: energy-coupling factor transporter transmembrane protein EcfT [K16785]
ID554_03240: ABC transporter permease [K09692]
ID554_03245: ABC transporter ATP-binding protein [K09693; EC 7.5.2.4]
ID554_10730: ABC transporter ATP-binding protein [K09810; EC 7.6.2.-]
ID554_07805: ABC transporter permease [K09811]
ftsE (ID554_07810): cell division ATP-binding protein FtsE [K09812]
ID554_27705: ABC transporter ATP-binding protein [K14698; EC 7.-.-.-]
ID554_03535: ABC transporter ATP-binding protein [K14698; EC 7.-.-.-]
ID554_21340: ABC transporter ATP-binding protein [K14698; EC 7.-.-.-]
ID554_25995: ABC transporter ATP-binding protein [K14698; EC 7.-.-.-]
ID554_03540: ABC transporter ATP-binding protein [K14699; EC 7.-.-.-]
ID554_21335: ABC transporter ATP-binding protein [K14699; EC 7.-.-.-]
ID554_25990: ABC transporter ATP-binding protein [K14699; EC 7.-.-.-]
ID554_27710: ABC transporter ATP-binding protein [K14699; EC 7.-.-.-]
ID554_12495: ABC transporter ATP-binding protein [K18887]
ID554_12500: ABC transporter ATP-binding protein [K18888]
cydC (ID554_08800): thiol reductant ABC exporter subunit CydC [K16012]
cydD (ID554_08795): thiol reductant ABC exporter subunit CydD [K16013]

Name of this pathway: ABC transporters - Micromonospora craniellae
KEGG pathway mcra02010
Class: Environmental Information Processing > Membrane transport

The ATP-binding cassette (ABC) transporters form one of the largest known protein families, and are widespread in bacteria, archaea, and eukaryotes. They couple ATP hydrolysis to active transport of a wide variety of substrates such as ions, sugars, lipids, sterols, peptides, proteins, and drugs. The structure of a prokaryotic ABC transporter usually consists of three components; typically two integral membrane proteins each having six transmembrane segments, two peripheral proteins that bind and hydrolyze ATP, and a periplasmic (or lipoprotein) substrate-binding protein. Many of the genes for the three components form operons as in fact observed in many bacterial and archaeal genomes. On the other hand, in a typical eukaryotic ABC transporter, the membrane spanning protein and the ATP-binding protein are fused, forming a multi-domain protein with the membrane-spanning domain (MSD) and the nucleotide-binding domain (NBD).
